One subsystem of EMBL GEMs Chryseobacterium molle DSM 18016, a genome-scale metabolic model of Chryseobacterium molle DSM 18016: 102 reactions and 33 genes.
The model file names no subsystems; reactions are grouped by the subsystem or pathway that their identifiers have in BiGG, VMH, KEGG or MetaCyc, so a group may be only a fragment of its pathway.

1. 1,2 diacylglycerol transport via flipping (periplasm to cytoplasm, n-C16:1)
   1,2-Diacyl-sn-glycerol (dihexadec-9-enoyl, n-C16:1) [periplasm] -> 1,2-Diacyl-sn-glycerol (dihexadec-9-enoyl, n-C16:1) [cytosol]

2. 1,2 diacylglycerol transport via flipping (periplasm to cytoplasm, n-C18:1)
   1,2-Diacyl-sn-glycerol (dioctadec-11-enoyl, n-C18:1) [periplasm] -> 1,2-Diacyl-sn-glycerol (dioctadec-11-enoyl, n-C18:1) [cytosol]

3. 1,4-alpha-D-glucan transport via ABC system (periplasm)
   ATP [cytosol] + H2O [cytosol] + 1,4-alpha-D-glucan [periplasm] -> 1,4-alpha-D-glucan [cytosol] + ADP [cytosol] + H+ [cytosol] + Phosphate [cytosol]

4. 2-Acyl-sn-glycero-3-phosphoethanolamine (n-C14:0) transporter via facilitated diffusion (periplasm)
   2-Acyl-sn-glycero-3-phosphoethanolamine (n-C14:0) [periplasm] -> 2-Acyl-sn-glycero-3-phosphoethanolamine (n-C14:0) [cytosol]

5. 2-Acyl-sn-glycero-3-phosphoethanolamine (n-C14:1) transporter via facilitated diffusion (periplasm)
   2-Acyl-sn-glycero-3-phosphoethanolamine (n-C14:1) [periplasm] -> 2-Acyl-sn-glycero-3-phosphoethanolamine (n-C14:1) [cytosol]

6. 2-Acyl-sn-glycero-3-phosphoethanolamine (n-C18:0) transporter via facilitated diffusion (periplasm)
   2-Acyl-sn-glycero-3-phosphoethanolamine (n-C18:0) [periplasm] -> 2-Acyl-sn-glycero-3-phosphoethanolamine (n-C18:0) [cytosol]

7. 2-Acyl-sn-glycero-3-phosphoglycerol (n-C12:0) transporter via facilitated diffusion (periplasm)
   2-Acyl-sn-glycero-3-phosphoglycerol (n-C12:0) [periplasm] -> 2-Acyl-sn-glycero-3-phosphoglycerol (n-C12:0) [cytosol]

8. 2-Acyl-sn-glycero-3-phosphoglycerol (n-C14:0) transporter via facilitated diffusion (periplasm)
   2-Acyl-sn-glycero-3-phosphoglycerol (n-C14:0) [periplasm] -> 2-Acyl-sn-glycero-3-phosphoglycerol (n-C14:0) [cytosol]

9. 2-Acyl-sn-glycero-3-phosphoglycerol (n-C14:1) transporter via facilitated diffusion (periplasm)
   2-Acyl-sn-glycero-3-phosphoglycerol (n-C14:1) [periplasm] -> 2-Acyl-sn-glycero-3-phosphoglycerol (n-C14:1) [cytosol]

10. 2-Acyl-sn-glycero-3-phosphoglycerol (n-C16:0) transporter via facilitated diffusion (periplasm)
   2-Acyl-sn-glycero-3-phosphoglycerol (n-C16:0) [periplasm] -> 2-Acyl-sn-glycero-3-phosphoglycerol (n-C16:0) [cytosol]

11. 2-Acyl-sn-glycero-3-phosphoglycerol (n-C16:1) transporter via facilitated diffusion (periplasm)
   2-Acyl-sn-glycero-3-phosphoglycerol (n-C16:1) [periplasm] -> 2-Acyl-sn-glycero-3-phosphoglycerol (n-C16:1) [cytosol]

12. 2-Acyl-sn-glycero-3-phosphoglycerol (n-C18:0) transporter via facilitated diffusion (periplasm)
   2-Acyl-sn-glycero-3-phosphoglycerol (n-C18:0) [periplasm] -> 2-Acyl-sn-glycero-3-phosphoglycerol (n-C18:0) [cytosol]

13. 2-Acyl-sn-glycero-3-phosphoglycerol (n-C18:1) transporter via facilitated diffusion (periplasm)
   2-Acyl-sn-glycero-3-phosphoglycerol (n-C18:1) [periplasm] -> 2-Acyl-sn-glycero-3-phosphoglycerol (n-C18:1) [cytosol]

14. 2DHGLCNkt tpp
   H+ [periplasm] + 2-Dehydro-D-gluconate [periplasm] -> H+ [cytosol] + 2-Dehydro-D-gluconate [cytosol]

15. 3OXOADPt LPAREN pp RPAREN
   H+ [periplasm] + 3-Oxoadipate [periplasm] <-> H+ [cytosol] + 3-Oxoadipate [cytosol]
   Genes: WP_072998409.1

16. 4 hydroxyphenylacetate transport in via proton symport periplasm
   H+ [periplasm] + 4-Hydroxyphenylacetate [periplasm] -> H+ [cytosol] + 4-Hydroxyphenylacetate [cytosol]

17. Acetate reversible transport via proton symport (periplasm)
   Acetate [periplasm] + H+ [periplasm] <-> Acetate [cytosol] + H+ [cytosol]
   Genes: WP_072996224.1

18. Adenosine transport in via proton symport (periplasm)
   Adenosine [periplasm] + H+ [periplasm] <-> Adenosine [cytosol] + H+ [cytosol]
   Genes: WP_072999167.1

19. L-asparagine reversible transport via proton symport (periplasm)
   L-Asparagine [periplasm] + H+ [periplasm] <-> L-Asparagine [cytosol] + H+ [cytosol]

20. Arsenite transporter via sodium antiport (periplasm)
   Arsenite [cytosol] + Sodium [periplasm] -> Sodium [cytosol] + Arsenite [periplasm]
   Genes: WP_072996609.1

21. Aspartate transport via proton symport (2 H) (periplasm)
   L-Aspartate [periplasm] + 2 H+ [periplasm] -> L-Aspartate [cytosol] + 2 H+ [cytosol]
   Genes: WP_072996224.1

22. L-aspartate transport in via proton symport (periplasm)
   L-Aspartate [periplasm] + H+ [periplasm] -> L-Aspartate [cytosol] + H+ [cytosol]
   Genes: WP_072997635.1

23. Benzoate transport in via proton symport (periplasm)
   H+ [periplasm] + Benzoate [periplasm] -> H+ [cytosol] + Benzoate [cytosol]
   Genes: WP_072996224.1

24. L-Cysteinylglycine (Cys-Gly) transport via ABC system (periplasm)
   ATP [cytosol] + H2O [cytosol] + Cys-Gly [periplasm] -> ADP [cytosol] + Cys-Gly [cytosol] + H+ [cytosol] + Phosphate [cytosol]

25. Choline transport via proton symport (periplasm)
   Choline [periplasm] + H+ [periplasm] -> Choline [cytosol] + H+ [cytosol]
   Genes: WP_072998688.1

26. CO2 transporter via diffusion (periplasm)
   CO2 [periplasm] <-> CO2 [cytosol]
   Genes: none (spontaneous)

27. Cytidine transport in via proton symport (periplasm)
   Cytidine [periplasm] + H+ [periplasm] <-> Cytidine [cytosol] + H+ [cytosol]
   Genes: WP_072999167.1

28. Deoxyadenosine transport in via proton symport (periplasm)
   Deoxyadenosine [periplasm] + H+ [periplasm] -> Deoxyadenosine [cytosol] + H+ [cytosol]
   Genes: WP_072999167.1

29. D-arabinose transport via proton antiport (periplasm)
   H+ [periplasm] + D Arabinose [cytosol] -> H+ [cytosol] + D Arabinose [periplasm]
   Genes: WP_072996170.1

30. Deoxycytidine transport in via proton symport (periplasm)
   Deoxycytidine [periplasm] + H+ [periplasm] -> Deoxycytidine [cytosol] + H+ [cytosol]
   Genes: WP_072999167.1

31. Deoxyguanosine transport in via proton symport (periplasm)
   Deoxyguanosine [periplasm] + H+ [periplasm] -> Deoxyguanosine [cytosol] + H+ [cytosol]
   Genes: WP_072999167.1

32. Deoxyinosine transport in via proton symport (periplasm)
   Deoxyinosine [periplasm] + H+ [periplasm] -> Deoxyinosine [cytosol] + H+ [cytosol]
   Genes: WP_072999167.1

33. Deoxyuridine transport in via proton symport (periplasm)
   Deoxyuridine [periplasm] + H+ [periplasm] -> Deoxyuridine [cytosol] + H+ [cytosol]
   Genes: WP_072999167.1

34. Ethanol reversible transport via diffusion (periplasm)
   Ethanol [periplasm] <-> Ethanol [cytosol]
   Genes: none (spontaneous)

35. Formaldehyde transport via diffusion (periplasm)
   Formaldehyde [periplasm] <-> Formaldehyde [cytosol]
   Genes: none (spontaneous)

36. Iron (III) transport via ABC system (GTP) (periplasm)
   GTP [cytosol] + H2O [cytosol] + Fe3+ [periplasm] -> Fe3+ [cytosol] + GDP [cytosol] + H+ [cytosol] + Phosphate [cytosol]
   Genes: WP_072999304.1

37. Fumarate transport via proton symport (2 H) (periplasm)
   Fumarate [periplasm] + 2 H+ [periplasm] -> Fumarate [cytosol] + 2 H+ [cytosol]
   Genes: WP_072996224.1

38. D-galactose transport in via proton symport (periplasm)
   D-Galactose [periplasm] + H+ [periplasm] -> D-Galactose [cytosol] + H+ [cytosol]

39. D-galacturonate transport via proton symport, reversible (periplasm)
   D-Galacturonate [periplasm] + H+ [periplasm] <-> D-Galacturonate [cytosol] + H+ [cytosol]
   Genes: WP_072995970.1

40. D-glucuronate transport via proton symport, reversible (periplasm)
   D-Glucuronate [periplasm] + H+ [periplasm] <-> D-Glucuronate [cytosol] + H+ [cytosol]
   Genes: WP_072995970.1

41. L-glutamate transport via proton symport, reversible (periplasm)
   L-Glutamate [periplasm] + H+ [periplasm] <-> L-Glutamate [cytosol] + H+ [cytosol]
   Genes: WP_072997635.1

42. Glycerol transport via channel (periplasm)
   Glycerol [cytosol] <-> Glycerol [periplasm]
   Genes: none (spontaneous)

43. Guanosine transport in via proton symport (periplasm)
   Guanosine [periplasm] + H+ [periplasm] -> Guanosine [cytosol] + H+ [cytosol]
   Genes: WP_072999167.1

44. H2O transport via diffusion (periplasm)
   H2O [periplasm] <-> H2O [cytosol]
   Genes: WP_072998161.1 (can also be spontaneous)

45. Hydrogen transport diffusion (periplasm)
   H2 [periplasm] <-> H2 [cytosol]
   Genes: none (spontaneous)

46. L-isoleucine reversible transport via proton symport (periplasm)
   H+ [periplasm] + L-Isoleucine [periplasm] <-> H+ [cytosol] + L-Isoleucine [cytosol]

47. Na+/myo-inositol symporter (periplasm)
   Myo-Inositol [periplasm] + Sodium [periplasm] -> Myo-Inositol [cytosol] + Sodium [cytosol]
   Genes: WP_072995930.1

48. Inosine transport in via proton symport (periplasm)
   H+ [periplasm] + Inosine [periplasm] <-> H+ [cytosol] + Inosine [cytosol]
   Genes: WP_072999167.1

49. KDO(2)-lipid IV A transport via ABC system (periplasm)
   ATP [cytosol] + H2O [cytosol] + KDO(2)-lipid IV(A) [cytosol] -> ADP [cytosol] + H+ [cytosol] + Phosphate [cytosol] + KDO(2)-lipid IV(A) [periplasm]
   Genes: WP_072997449.1

50. L-alanyl-D-glutamate transport in via proton symport (periplasm)
   L-alanine-D-glutamate [periplasm] + H+ [periplasm] -> L-alanine-D-glutamate [cytosol] + H+ [cytosol]
   Genes: WP_072996765.1 or WP_072996767.1 or WP_072996768.1

51. L-alanyl-L-glutamate transport in via proton symport (periplasm)
   L-alanine-L-glutamate [periplasm] + H+ [periplasm] -> L-alanine-L-glutamate [cytosol] + H+ [cytosol]
   Genes: WP_072996765.1 or WP_072996767.1 or WP_072996768.1

52. L-leucine reversible transport via proton symport (periplasm)
   H+ [periplasm] + L-Leucine [periplasm] <-> H+ [cytosol] + L-Leucine [cytosol]

53. D-Malate transport via proton symport (2 H) (periplasm)
   2 H+ [periplasm] + D-Malate [periplasm] -> 2 H+ [cytosol] + D-Malate [cytosol]
   Genes: WP_072996224.1

54. Malate transport via proton symport (2 H) (periplasm)
   2 H+ [periplasm] + L-Malate [periplasm] -> 2 H+ [cytosol] + L-Malate [cytosol]
   Genes: WP_072996224.1

55. Melibiose transport in via symport (periplasm)
   H+ [periplasm] + Melibiose [periplasm] -> H+ [cytosol] + Melibiose [cytosol]

56. Methanol reversible transport via diffusion (periplasm)
   Methanol [periplasm] <-> Methanol [cytosol]
   Genes: none (spontaneous)

57. Oxaloacetate transport via proton symport 2 H  periplasm
   2 H+ [periplasm] + Oxaloacetate [periplasm] -> 2 H+ [cytosol] + Oxaloacetate [cytosol]
   Genes: WP_072996224.1

58. Orotate transport via proton symport (2 H) (periplasm)
   2 H+ [periplasm] + Orotate [periplasm] -> 2 H+ [cytosol] + Orotate [cytosol]
   Genes: WP_072996224.1

59. Oxalate:Formate antiporter (periplasm)
   Formate [cytosol] + Oxalate [periplasm] <-> Oxalate [cytosol] + Formate [periplasm]

60. Phosphatidate transport via ABC system (n-C16:1, periplasm)
   ATP [cytosol] + H2O [cytosol] + 1,2-dihexadec-9-enoyl-sn-glycerol 3-phosphate [cytosol] -> ADP [cytosol] + H+ [cytosol] + Phosphate [cytosol] + 1,2-dihexadec-9-enoyl-sn-glycerol 3-phosphate [periplasm]
   Genes: WP_072997449.1

61. Phosphatidate transport via ABC system (n-C18:1, periplasm)
   ATP [cytosol] + H2O [cytosol] + 1,2-dioctadec-11-enoyl-sn-glycerol 3-phosphate [cytosol] -> ADP [cytosol] + H+ [cytosol] + Phosphate [cytosol] + 1,2-dioctadec-11-enoyl-sn-glycerol 3-phosphate [periplasm]
   Genes: WP_072997449.1

62. Phenylacetic acid transport via sodium symport MSF
   Sodium [periplasm] + Phenylacetic acid [periplasm] <-> Sodium [cytosol] + Phenylacetic acid [cytosol]

63. Phosphatidylethanolamine transport via ABC system (n-C12:0, periplasm)
   ATP [cytosol] + H2O [cytosol] + Phosphatidylethanolamine (didodecanoyl, n-C12:0) [cytosol] -> ADP [cytosol] + H+ [cytosol] + Phosphate [cytosol] + Phosphatidylethanolamine (didodecanoyl, n-C12:0) [periplasm]
   Genes: WP_072997449.1 or WP_072997749.1

64. Phosphatidylethanolamine transport via ABC system (n-C14:0, periplasm)
   ATP [cytosol] + H2O [cytosol] + Phosphatidylethanolamine (ditetradecanoyl, n-C14:0) [cytosol] -> ADP [cytosol] + H+ [cytosol] + Phosphate [cytosol] + Phosphatidylethanolamine (ditetradecanoyl, n-C14:0) [periplasm]
   Genes: WP_072997449.1

65. Phosphatidylethanolamine transport via ABC system (n-C14:1, periplasm)
   ATP [cytosol] + H2O [cytosol] + Phosphatidylethanolamine (ditetradec-7-enoyl, n-C14:1) [cytosol] -> ADP [cytosol] + H+ [cytosol] + Phosphate [cytosol] + Phosphatidylethanolamine (ditetradec-7-enoyl, n-C14:1) [periplasm]
   Genes: WP_072997449.1

66. Phosphatidylethanolamine transport via ABC system (n-C16:0, periplasm)
   ATP [cytosol] + H2O [cytosol] + Phosphatidylethanolamine (dihexadecanoyl, n-C16:0) [cytosol] -> ADP [cytosol] + H+ [cytosol] + Phosphate [cytosol] + Phosphatidylethanolamine (dihexadecanoyl, n-C16:0) [periplasm]
   Genes: WP_072997449.1 or WP_072997749.1

67. Phosphatidylethanolamine transport via ABC system (n-C16:1, periplasm)
   ATP [cytosol] + H2O [cytosol] + Phosphatidylethanolamine (dihexadec-9enoyl, n-C16:1) [cytosol] -> ADP [cytosol] + H+ [cytosol] + Phosphate [cytosol] + Phosphatidylethanolamine (dihexadec-9enoyl, n-C16:1) [periplasm]
   Genes: WP_072997449.1 or WP_072997749.1

68. Phosphatidylethanolamine transport via ABC system (n-C18:0, periplasm)
   ATP [cytosol] + H2O [cytosol] + Phosphatidylethanolamine (dioctadecanoyl, n-C18:0) [cytosol] -> ADP [cytosol] + H+ [cytosol] + Phosphate [cytosol] + Phosphatidylethanolamine (dioctadecanoyl, n-C18:0) [periplasm]
   Genes: WP_072997449.1 or WP_072997749.1

69. Phosphatidylethanolamine transport via ABC system (n-C18:1, periplasm)
   ATP [cytosol] + H2O [cytosol] + Phosphatidylethanolamine (dioctadec-11-enoyl, n-C18:1) [cytosol] -> ADP [cytosol] + H+ [cytosol] + Phosphate [cytosol] + Phosphatidylethanolamine (dioctadec-11-enoyl, n-C18:1) [periplasm]
   Genes: WP_072997449.1 or WP_072997749.1

70. Phosphatidylglycerol transport via ABC system (n-C12:0, periplasm)
   ATP [cytosol] + H2O [cytosol] + Phosphatidylglycerol (didodecanoyl, n-C12:0) [cytosol] -> ADP [cytosol] + H+ [cytosol] + Phosphate [cytosol] + Phosphatidylglycerol (didodecanoyl, n-C12:0) [periplasm]
   Genes: WP_072997449.1

71. Phosphatidylglycerol transport via ABC system (n-C14:0, periplasm)
   ATP [cytosol] + H2O [cytosol] + Phosphatidylglycerol (ditetradecanoyl, n-C14:0) [cytosol] -> ADP [cytosol] + H+ [cytosol] + Phosphate [cytosol] + Phosphatidylglycerol (ditetradecanoyl, n-C14:0) [periplasm]
   Genes: WP_072997449.1

72. Phosphatidylglycerol transport via ABC system (n-C14:1, periplasm)
   ATP [cytosol] + H2O [cytosol] + Phosphatidylglycerol (ditetradec-7-enoyl, n-C14:1) [cytosol] -> ADP [cytosol] + H+ [cytosol] + Phosphate [cytosol] + Phosphatidylglycerol (ditetradec-7-enoyl, n-C14:1) [periplasm]
   Genes: WP_072997449.1

73. Phosphatidylglycerol transport via ABC system (n-C16:0, periplasm)
   ATP [cytosol] + H2O [cytosol] + Phosphatidylglycerol (dihexadecanoyl, n-C16:0) [cytosol] -> ADP [cytosol] + H+ [cytosol] + Phosphate [cytosol] + Phosphatidylglycerol (dihexadecanoyl, n-C16:0) [periplasm]
   Genes: WP_072997449.1

74. Phosphatidylglycerol transport via ABC system (n-C18:0, periplasm)
   ATP [cytosol] + H2O [cytosol] + Phosphatidylglycerol (dioctadecanoyl, n-C18:0) [cytosol] -> ADP [cytosol] + H+ [cytosol] + Phosphate [cytosol] + Phosphatidylglycerol (dioctadecanoyl, n-C18:0) [periplasm]
   Genes: WP_072997449.1

75. Phosphatidylglycerophosphate transport via ABC system (n-C16:1, periplasm)
   ATP [cytosol] + H2O [cytosol] + Phosphatidylglycerophosphate (dihexadec-9-enoyl, n-C16:1) [cytosol] -> ADP [cytosol] + H+ [cytosol] + Phosphate [cytosol] + Phosphatidylglycerophosphate (dihexadec-9-enoyl, n-C16:1) [periplasm]
   Genes: WP_072997449.1 or WP_072997749.1

76. Phosphatidylglycerophosphate transport via ABC system (n-C18:1, periplasm)
   ATP [cytosol] + H2O [cytosol] + Phosphatidylglycerophosphate (dioctadec-11-enoyl, n-C18:1) [cytosol] -> ADP [cytosol] + H+ [cytosol] + Phosphate [cytosol] + Phosphatidylglycerophosphate (dioctadec-11-enoyl, n-C18:1) [periplasm]
   Genes: WP_072997449.1 or WP_072997749.1

77. Protoheme transport via ABC system (periplasm), EC 3.6.3.41
   ATP [cytosol] + H2O [cytosol] + Protoheme [cytosol] -> ADP [cytosol] + H+ [cytosol] + Phosphate [cytosol] + Protoheme [periplasm]
   Genes: WP_072996855.1 and WP_072997341.1 and WP_072998032.1

78. L-phenylalanine reversible transport via proton symport (periplasm)
   H+ [periplasm] + L-Phenylalanine [periplasm] <-> H+ [cytosol] + L-Phenylalanine [cytosol]
   Genes: WP_072995844.1

79. H+/Propionate symporter (periplasm)
   H+ [periplasm] + Propionate (n-C3:0) [periplasm] -> H+ [cytosol] + Propionate (n-C3:0) [cytosol]

80. L-Prolinylglycine (Pro-Gly) transport via ABC system (periplasm)
   ATP [cytosol] + H2O [cytosol] + L-Prolinylglycine [periplasm] -> ADP [cytosol] + H+ [cytosol] + Phosphate [cytosol] + L-Prolinylglycine [cytosol]

81. Shikimate transport in via proton symport (periplasm)
   H+ [periplasm] + Shikimate [periplasm] -> H+ [cytosol] + Shikimate [cytosol]
   Genes: WP_072998409.1

82. Succinate transport via proton symport (2 H) (periplasm)
   2 H+ [periplasm] + Succinate [periplasm] -> 2 H+ [cytosol] + Succinate [cytosol]
   Genes: WP_072996224.1

83. Taurine transport via ABC system (periplasm), EC 3.6.3.36
   ATP [cytosol] + H2O [cytosol] + Taurine [periplasm] -> ADP [cytosol] + H+ [cytosol] + Phosphate [cytosol] + Taurine [cytosol]

84. Thymidine transport in via proton symport (periplasm)
   H+ [periplasm] + Thymidine [periplasm] <-> H+ [cytosol] + Thymidine [cytosol]
   Genes: WP_072999167.1

85. L-tyrosine reversible transport via proton symport (periplasm)
   H+ [periplasm] + L-Tyrosine [periplasm] <-> H+ [cytosol] + L-Tyrosine [cytosol]
   Genes: WP_072995844.1

86. Uridine transport in via proton symport (periplasm)
   H+ [periplasm] + Uridine [periplasm] <-> H+ [cytosol] + Uridine [cytosol]
   Genes: WP_072999167.1

87. L-valine reversible transport via proton symport (periplasm)
   H+ [periplasm] + L-Valine [periplasm] <-> H+ [cytosol] + L-Valine [cytosol]

88. Xanthosine transport via proton symport (periplasm)
   H+ [periplasm] + Xanthosine [periplasm] <-> H+ [cytosol] + Xanthosine [cytosol]
   Genes: WP_072999167.1

89. L-xylulose transport in via proton symport (periplasm)
   H+ [periplasm] + L-Xylulose [periplasm] -> H+ [cytosol] + L-Xylulose [cytosol]

90. Arsenate reversible transport via symport (periplasm)
   H+ [periplasm] + Arsenate [periplasm] <-> Arsenate [cytosol] + H+ [cytosol]
   Genes: WP_072998805.1

91. Arsenate transporter via sodium antiport (periplasm)
   Arsenate [cytosol] + Sodium [periplasm] -> Sodium [cytosol] + Arsenate [periplasm]
   Genes: WP_072996609.1

92. Cadmium (Cd+2) transport out via proton antiport (periplasm)
   Cadmium [cytosol] + H+ [periplasm] + Potassium [periplasm] -> H+ [cytosol] + Potassium [cytosol] + Cadmium [periplasm]
   Genes: WP_072997020.1 and WP_072997243.1 and WP_072997244.1 and WP_072997245.1

93. Ammonium transport out via K+ antiport (periplasm)
   Potassium [cytosol] + Ammonium [periplasm] -> Ammonium [cytosol] + Potassium [periplasm]
   Genes: WP_072997792.1

94. Cobalt transport out via proton antiporter (periplasm)
   Co2+ [cytosol] + H+ [periplasm] + Potassium [periplasm] -> H+ [cytosol] + Potassium [cytosol] + Co2+ [periplasm]
   Genes: WP_072997020.1 and WP_072997243.1 and WP_072997244.1 and WP_072997245.1

95. Iron(II) transport out via antiport (periplasm)
   Fe2+ [cytosol] + H+ [periplasm] + Potassium [periplasm] -> H+ [cytosol] + Potassium [cytosol] + Fe2+ [periplasm]
   Genes: WP_072997020.1 and WP_072997243.1 and WP_072997244.1 and WP_072997245.1

96. Iron (II) transport via ABC system (GTP) (periplasm)
   GTP [cytosol] + H2O [cytosol] + Fe2+ [periplasm] -> Fe2+ [cytosol] + GDP [cytosol] + H+ [cytosol] + Phosphate [cytosol]
   Genes: WP_072999304.1

97. Nickel transport out via antiport (periplasm)
   Nickel [cytosol] + H+ [periplasm] + Potassium [periplasm] -> H+ [cytosol] + Potassium [cytosol] + Nickel [periplasm]
   Genes: WP_072997020.1 and WP_072997243.1 and WP_072997244.1 and WP_072997245.1

98. Zinc transport out via antiport (periplasm)
   Zinc [cytosol] + H+ [periplasm] + Potassium [periplasm] -> H+ [cytosol] + Potassium [cytosol] + Zinc [periplasm]
   Genes: WP_072997020.1 and WP_072997243.1 and WP_072997244.1 and WP_072997245.1

99. L-cysteine uptake via ABC system (periplasm), EC 3.6.3.21
   ATP [cytosol] + H2O [cytosol] + L-Cysteine [periplasm] -> ADP [cytosol] + L-Cysteine [cytosol] + H+ [cytosol] + Phosphate [cytosol]

100. L-cysteine export via facilitated transport
   L-Cysteine [cytosol] -> L-Cysteine [periplasm]
   Genes: WP_072999229.1

101. Indole transport via proton symport, irreversible (periplasm)
   H+ [cytosol] + Indole [cytosol] -> H+ [periplasm] + Indole [periplasm]
   Genes: WP_072996372.1 or WP_072996568.1 or (WP_072996371.1 and WP_072996568.1) or (WP_072998332.1 and WP_072998334.1) or (WP_072997782.1 and WP_072998332.1 and WP_072998334.1)

102. Indole transport via proton symport, reversible (periplasm)
   H+ [periplasm] + Indole [periplasm] <-> H+ [cytosol] + Indole [cytosol]

Subsystem: Transport, Inner Membrane